alpha-Linolenic acid metabolism in Lentilactobacillus otakiensis DSM 19908 = JCM 15040
Subsystem of Lactobacillus otakiensis DSM 19908 = JCM 15040 (Tjmoutinho/Lactobacillus), a genome-scale metabolic model of Lentilactobacillus otakiensis DSM 19908 = JCM 15040. It holds 3 reactions and 3 genes.
The model file names no subsystems; reactions are grouped by the subsystem or pathway that their identifiers have in BiGG, VMH, KEGG or MetaCyc, so a group may be only a fragment of its pathway.

1. rxn07680, EC 1.1.1.211, 1.1.1.35
   NAD + 3-Hydroxy-OPC8-CoA <=> NADH + H+ + 3-Oxo-OPC8-CoA  (cytosol)
   Genes: 1423780_._4_._peg_._1850 or 1423780_._4_._peg_._2312 or 1423780_._4_._peg_._85

2. rxn07688, EC 1.1.1.211, 1.1.1.35
   NAD + 3-Hydroxy-OPC4-CoA <=> NADH + H+ + 3-Oxo-OPC4-CoA  (cytosol)
   Genes: 1423780_._4_._peg_._1850 or 1423780_._4_._peg_._2312 or 1423780_._4_._peg_._85

3. rxn07684, EC 1.1.1.211, 1.1.1.35
   NAD + 3-Hydroxy-OPC6-CoA <=> NADH + H+ + 3-Oxo-OPC6-CoA  (cytosol)
   Genes: 1423780_._4_._peg_._1850 or 1423780_._4_._peg_._2312 or 1423780_._4_._peg_._85